Biotin biosynthesis in Aphanomyces euteiches

Class: Cofactor biosynthesis. Proteins placed by automatic annotation (unreviewed entries).

Other members. Genes: Ae201684_009782 (A0A6G0X199), Ae201684_003895 (A0A6G0XKL0)
